PlantSEED subsystem: Isoprenoid biosynthesis, nonmevalonate branch

Organism: Ostreococcus lucimarinus. PlantSEED functional roles with their genes and reactions; genes were assigned by protein similarity to curated Arabidopsis enzymes.

2-C-methyl-D-erythritol 4-phosphate cytidylyltransferase (EC 2.7.7.60)
  genes: 24843
  CTP + H+ + 2-C-methyl-D-erythritol4-phosphate <=> PPi + 4--cytidine5-diphospho-2-C-methyl-D-erythritol
4-diphosphocytidyl-2-C-methyl-D-erythritol kinase (EC 2.7.1.148)
  genes: 4287
  ATP + 4--cytidine5-diphospho-2-C-methyl-D-erythritol <=> ADP + H+ + 2-phospho-4--cytidine5-diphospho-2-C-methyl-D-erythritol
1-deoxy-D-xylulose 5-phosphate synthase (EC 2.2.1.7)
  genes: 48774
  Pyruvate + H+ + Glyceraldehyde3-phosphate <=> CO2 + 1-deoxy-D-xylulose5-phosphate
1-deoxy-D-xylulose 5-phosphate reductoisomerase (EC 1.1.1.267)
  genes: 31255
  NADP + 2-C-methyl-D-erythritol4-phosphate <=> NADPH + H+ + 1-deoxy-D-xylulose5-phosphate
4-hydroxy-3-methylbut-2-enyl diphosphate reductase (EC 1.17.1.2)
  genes: 32979
  NADH + H+ + 1-Hydroxy-2-methyl-2-butenyl 4-diphosphate => H2O + NAD + Isopentenyldiphosphate
  NADH + H+ + 1-Hydroxy-2-methyl-2-butenyl 4-diphosphate => H2O + NAD + DMAPP
  NADPH + H+ + 1-Hydroxy-2-methyl-2-butenyl 4-diphosphate => H2O + NADP + DMAPP
  NADPH + H+ + 1-Hydroxy-2-methyl-2-butenyl 4-diphosphate => H2O + NADP + Isopentenyldiphosphate
Isopentenyl-diphosphate delta-isomerase (EC 5.3.3.2)
  genes: 13493
  Isopentenyldiphosphate <=> DMAPP
1-hydroxy-2-methyl-2-(E)-butenyl 4-diphosphate synthase (EC 1.17.7.1)
  genes: 12863
  H2O + 1-Hydroxy-2-methyl-2-butenyl 4-diphosphate + 2 Oxidized-ferredoxins <=> H+ + 2-C-methyl-D-erythritol2-4-cyclodiphosphate + 2 Reduced-ferredoxins
2-C-methyl-D-erythritol 2,4-cyclodiphosphate synthase (EC 4.6.1.12)
  genes: 44114
  CMP + 2-C-methyl-D-erythritol2-4-cyclodiphosphate => 2-phospho-4--cytidine5-diphospho-2-C-methyl-D-erythritol

Class: Cofactors

MetaCyc pathways covered: methylerythritol phosphate pathway I